putrescine biosynthesis III

Organism: Brassica oleracea var. oleracea
Source: Boleracea_oleraceaCyc enzyme list, placed on PMN pathways by enzyme name (computationally predicted pathway/genome database)

Identifier: PWY-46
Synonyms: ODC pathway
Pathway class: Putrescine Biosynthesis
Part of: superpathway of polyamine biosynthesis II
Linked pathways: putrescine -> spermidine biosynthesis I
Evidence in the reference record: experimental

Summary (from the reference record of this pathway):
General Backround The polyamines (the most common of which are putrescine, spermidine, and spermine) are a group of positively charged organic polycations that are involved in many biological processes, including binding to nucleic acids, stabilizing membranes, and stimulating several enzymes [PMID 3157043, 4873311, 1409623, 2185470]. While it is clear that polyamines are essential for normal cell growth, we still do not fully understand their specific molecular functions in vivo [PMID 3157043]. putrescine and spermidine are found in all life forms, and spermine is found mostly in eukaryotes. putrescine can be formed either directly from L-ornithine by ornithine decarboxylase (ODC) (see putrescine biosynthesis III) or indirectly from L-arginine by arginine decarboxylase (ADC) (see putrescine biosynthesis I and putrescine biosynthesis II). While the ODC pathway was considered the only mammalian pathway for polyamine biosynthesis, recently the presence of the ADC pathway in mammals has been demonstrated [PMID 11804860, 14738999]. In higher plants the presence of both pathways has been known for some time [PMID 11537482]. In bacteria, both pathways are common, and are often found side by side in the same organism [PMID 3157043]. About This Pathway In the ODC pathway putrescine is generated in a single reaction from L-ornithine by the enzyme ornithine decarboxylase. L-ornithine can be decarboxylated into putrescine for two purposes - either anabolically, for the generation of putrescine as a polyamine on its own, or as a precursor of spermidine, or catabolically, as a carbon and nitrogen source. Catabolic L-ornithine degradation is illustrated in the pathway superpathway of ornithine degradation. Enteric bacteria possess two forms of ornithine decarboxylase, a biosynthetic (or constitutive) form (for example, ornithine decarboxylase, biosynthetic), apparently present in all strains of Escherichia coli, and a biodegradative (or inducible) form (for example, ornithine decarboxylase, degradative), which is present in only some strains of Escherichia coli [PMID 3157043, 1939141]. Other organisms, such as Pseudomonas aeruginosa appear to have only a single ornithine decarboxylase, which is regulated in a complex manner to ensure proper expression for both polyamine biosynthesis and catabolism. Biosynthetic ornithine decarboxylase is inhibited by both putrescine and spermidine, and is activated by GTP and other nucleotides [PMID 4370496]. A synthetic compound, difluoromethylornithine, is a very potent mechanism-based (suicide) irreversible inhibitor of most ornithine decarboxylases, which has attracted much attention [PMID 6421528]. Interestingly, the Escherichia coli K-12 enzyme is completely immune to this inhibitor [PMID 6800359]. The formation of putrescine by the catalytic action of ornithine decarboxylase in Saccharomyces cerevisiae has been determined utilizing null mutants of the encoding gene (Δspe1) which are unable to grow but can be rescued by addition of polyamines to the growth medium [PMID 7929015, 7492339]. The regulation of the ornithine decarboxylase activity in yeast has been proposed to occur via an antizyme-like mechanism which controls the degradation of the enzyme [PMID 11535806].

Reactions in order:
1. H2O + L-arginine => urea + L-ornithine (EC 3.5.3.1; ARGINASE-RXN)
   enzyme: arginase, encoded by Bo3g047110
2. L-ornithine + H+ => putrescine + CO2 (EC 4.1.1.17; ORNDECARBOX-RXN)
   no enzyme is linked to this step in the database

Genes (1): Bo3g047110
